Thiamine metabolism - Qiania dongpingensis
KEGG pathway qdo00730
Organism: Qiania dongpingensis (Prokaryotes > Bacteria > Clostridia > Qiania)
The steps and any description are KEGG's general ones. This genome's genes are matched to them by orthology.
Class: Metabolism > Metabolism of cofactors and vitamins

Thiamine salvage pathway, HMP/HET => TMP (module M00899, complete in this genome):
Step 1: 5-(2-Hydroxyethyl)-4-methylthiazole => 4-Methyl-5-(2-phosphooxyethyl)thiazole. ATP + 5-(2-Hydroxyethyl)-4-methylthiazole <=> ADP + 4-Methyl-5-(2-phosphooxyethyl)thiazole (R04448, EC 2.7.1.50). Catalysed by hydroxyethylthiazole kinase: H9Q78_12415.
Step 2: New starting compound: 4-Amino-5-hydroxymethyl-2-methylpyrimidine => 4-Amino-2-methyl-5-(phosphooxymethyl)pyrimidine. ATP + 4-Amino-5-hydroxymethyl-2-methylpyrimidine <=> ADP + 4-Amino-2-methyl-5-(phosphooxymethyl)pyrimidine (R03471, EC 2.7.1.49). Catalysed by hydroxymethylpyrimidine/phosphomethylpyrimidine kinase: thiD (H9Q78_12420).
Step 3: 4-Amino-2-methyl-5-(phosphooxymethyl)pyrimidine => 4-Amino-5-hydroxymethyl-2-methylpyrimidine diphosphate. ATP + 4-Amino-2-methyl-5-(phosphooxymethyl)pyrimidine <=> ADP + 4-Amino-5-hydroxymethyl-2-methylpyrimidine diphosphate (R04509, EC 2.7.4.7). Catalysed by hydroxymethylpyrimidine/phosphomethylpyrimidine kinase: thiD.
Step 4: 4-Amino-5-hydroxymethyl-2-methylpyrimidine diphosphate + 4-Methyl-5-(2-phosphooxyethyl)thiazole => Thiamin monophosphate. 4-Amino-5-hydroxymethyl-2-methylpyrimidine diphosphate + 4-Methyl-5-(2-phosphooxyethyl)thiazole <=> Diphosphate + Thiamin monophosphate (R03223, EC 2.5.1.3). Catalysed by thiamine-phosphate pyrophosphorylase: H9Q78_01865, thiE (H9Q78_12410).

Thiamine biosynthesis, prokaryotes, AIR (+ DXP/tyrosine) => TMP/TPP (module M00127, partly present):
Step 1: Sulfur-carrier protein => Adenylyl-[sulfur-carrier protein]. Sulfur-carrier protein + ATP <=> Adenylyl-[sulfur-carrier protein] + Diphosphate (R07459, EC 2.7.7.73). Catalysed by sulfur carrier protein ThiS adenylyltransferase: thiF (H9Q78_01885).
Step 2: Adenylyl-[sulfur-carrier protein] => Thiocarboxy-[sulfur-carrier protein]. [Enzyme]-S-sulfanylcysteine + Adenylyl-[sulfur-carrier protein] + Reduced acceptor <=> AMP + Thiocarboxy-[sulfur-carrier protein] + [Enzyme]-cysteine + Acceptor (R07461, EC 2.8.1.4). Catalysed by tRNA uracil 4-sulfurtransferase: thiI (H9Q78_03470).
Step 3: New starting compound: L-Tyrosine => Iminoglycine. L-Tyrosine + S-Adenosyl-L-methionine + Reduced acceptor <=> Iminoglycine + 4-Cresol + 5'-Deoxyadenosine + L-Methionine + Acceptor (R10246, EC 4.1.99.19). Catalysed by 2-iminoacetate synthase: thiH (H9Q78_01875).
Step 4: 1-Deoxy-D-xylulose 5-phosphate + Iminoglycine + Thiocarboxy-[sulfur-carrier protein] => 2-[(2R,5Z)-2-Carboxy-4-methylthiazol-5(2H)-ylidene]ethyl phosphate. 1-Deoxy-D-xylulose 5-phosphate + Iminoglycine + Thiocarboxy-[sulfur-carrier protein] <=> 2-[(2R,5Z)-2-Carboxy-4-methylthiazol-5(2H)-ylidene]ethyl phosphate + Sulfur-carrier protein + 2 H2O (R10247, EC 2.8.1.10). Catalysed by thiazole synthase: H9Q78_01880.
Step 5: 2-[(2R,5Z)-2-Carboxy-4-methylthiazol-5(2H)-ylidene]ethyl phosphate => 2-(2-Carboxy-4-methylthiazol-5-yl)ethyl phosphate. Reaction R09977. No gene is listed for this step.
Step 6: New starting compound: Aminoimidazole ribotide => 4-Amino-2-methyl-5-(phosphooxymethyl)pyrimidine. Aminoimidazole ribotide + S-Adenosyl-L-methionine <=> 4-Amino-2-methyl-5-(phosphooxymethyl)pyrimidine + 5'-Deoxyadenosine + L-Methionine + Formate + CO (R03472, EC 4.1.99.17). Catalysed by phosphomethylpyrimidine synthase: thiC (H9Q78_12430).
Step 7: 4-Amino-2-methyl-5-(phosphooxymethyl)pyrimidine => 4-Amino-5-hydroxymethyl-2-methylpyrimidine diphosphate. Reaction R04509 (thiD), as in step 3 of module M00899.
Step 8: 4-Amino-5-hydroxymethyl-2-methylpyrimidine diphosphate + 2-(2-Carboxy-4-methylthiazol-5-yl)ethyl phosphate => Thiamin monophosphate. 4-Amino-5-hydroxymethyl-2-methylpyrimidine diphosphate + 2-(2-Carboxy-4-methylthiazol-5-yl)ethyl phosphate <=> Thiamin monophosphate + Diphosphate + CO2 (R10712, EC 2.5.1.3). Catalysed by thiamine-phosphate pyrophosphorylase: H9Q78_01865, thiE.
Step 9: Thiamin monophosphate => Thiamin diphosphate. Reaction R00617. No gene is listed for this step.

Further reactions:
  Thiamin monophosphate => Thiamine. Thiamin monophosphate + H2O <=> Thiamine + Orthophosphate (R02135, EC 3.1.3.1, 3.1.3.100). Catalysed by alkaline phosphatase: H9Q78_10165; ribosome biogenesis GTPase / thiamine phosphate phosphatase: rsgA (H9Q78_03165).
  Thiamine => Thiamin diphosphate. ATP + Thiamine <=> AMP + Thiamin diphosphate (R00619, EC 2.7.6.2). Catalysed by thiamine pyrophosphokinase: H9Q78_03155.
  Thiamin diphosphate => Thiamin monophosphate. Thiamin diphosphate + H2O <=> Thiamin monophosphate + Orthophosphate (R00615, EC 3.6.1.-). Catalysed by ribosome biogenesis GTPase / thiamine phosphate phosphatase: rsgA.
  Thiamin diphosphate => Thiamin triphosphate. Thiamin diphosphate + ADP <=> Thiamin triphosphate + AMP (R11319, EC 2.7.4.3). Catalysed by adenylate kinase: H9Q78_10575.
  D-Glyceraldehyde 3-phosphate + Pyruvate => 1-Deoxy-D-xylulose 5-phosphate. Pyruvate + D-Glyceraldehyde 3-phosphate <=> 1-Deoxy-D-xylulose 5-phosphate + CO2 (R05636, EC 2.2.1.7). Catalysed by 1-deoxy-D-xylulose-5-phosphate synthase: H9Q78_01940.
  [Enzyme]-cysteine + L-Cysteine => [Enzyme]-S-sulfanylcysteine. [Enzyme]-cysteine + L-Cysteine <=> [Enzyme]-S-sulfanylcysteine + L-Alanine (R07460, EC 2.8.1.7). Catalysed by cysteine desulfurase: H9Q78_03475, nifS (H9Q78_13160).

Modules complete in this genome:
  Thiamine salvage pathway, HMP/HET => TMP (M00899)
